Organism: Rothia dentocariosa. Proteins placed by automatic annotation (unreviewed entries).

Member: UDP-glucose 4-epimerase (EC 5.1.3.2). Genes: galE (CRM92_03645, A0A2A8D8L1)
  UDP-alpha-D-glucose = UDP-alpha-D-galactose [RHEA:22168]

Pathway: galactose metabolism (carbohydrate metabolism) in Rothia dentocariosa.
